L-arginine biosynthesis in Jezberella montanilacus

Class: Amino-acid biosynthesis. Proteins placed by automatic annotation (unreviewed entries).

Sub-pathway: N(2)-acetyl-L-ornithine from L-glutamate
Step 1 of 4: amino-acid N-acetyltransferase (EC 2.3.1.1). Genes: argA (BCM14_2195, A0A2T0XDP9)
  L-glutamate + acetyl-CoA = N-acetyl-L-glutamate + CoA + H(+) [RHEA:24292]
Step 1 of 4: amino-acid N-acetyltransferase (EC 2.3.1.1); glutamate N-acetyltransferase (EC 2.3.1.35). Genes: argJ (BCM14_2533, A0A2T0XCX1)
  L-glutamate + acetyl-CoA = N-acetyl-L-glutamate + CoA + H(+) [RHEA:24292]
  N(2)-acetyl-L-ornithine + L-glutamate = N-acetyl-L-glutamate + L-ornithine [RHEA:15349]
Step 2 of 4: acetylglutamate kinase (EC 2.7.2.8). Genes: argB (BCM14_1837, A0A2T0XGW1)
  N-acetyl-L-glutamate + ATP = N-acetyl-L-glutamyl 5-phosphate + ADP [RHEA:14629]
Step 3 of 4: N-acetyl-gamma-glutamyl-phosphate reductase (EC 1.2.1.38). Genes: argC (BCM14_2582, A0A2T0XD53)
  N-acetyl-L-glutamate 5-semialdehyde + phosphate + NADP(+) = N-acetyl-L-glutamyl 5-phosphate + NADPH + H(+) [RHEA:21588]
Step 4 of 4: acetylornithine transaminase (EC 2.6.1.11). Genes: argD (BCM14_3019, A0A2T0XAY4)
  N(2)-acetyl-L-ornithine + 2-oxoglutarate = N-acetyl-L-glutamate 5-semialdehyde + L-glutamate [RHEA:18049]

Sub-pathway: carbamoyl phosphate from bicarbonate
Step 1 of 1: carbamoyl-phosphate synthase (glutamine-hydrolyzing) (EC 6.3.5.5). Genes: carA (BCM14_0995, A0A2T0XKV2)
  hydrogencarbonate + L-glutamine + 2 ATP + H2O = carbamoyl phosphate + L-glutamate + 2 ADP + phosphate + 2 H(+) [RHEA:18633]
  L-glutamine + H2O = L-glutamate + NH4(+) [RHEA:15889]
Step 1 of 1: carbamoyl-phosphate synthase (glutamine-hydrolyzing) (EC 6.3.5.5); carbamoyl-phosphate synthase (ammonia) (EC 6.3.4.16). Genes: carB (BCM14_0994, A0A2T0XKR0)
  hydrogencarbonate + L-glutamine + 2 ATP + H2O = carbamoyl phosphate + L-glutamate + 2 ADP + phosphate + 2 H(+) [RHEA:18633]
  hydrogencarbonate + NH4(+) + 2 ATP = carbamoyl phosphate + 2 ADP + phosphate + 2 H(+) [RHEA:18029]

Sub-pathway: L-arginine from L-ornithine and carbamoyl phosphate
Step 1 of 3: ornithine carbamoyltransferase (EC 2.1.3.3). Genes: BCM14_0555 (A0A2T0XJK3)
  carbamoyl phosphate + L-ornithine = L-citrulline + phosphate + H(+) [RHEA:19513]
Step 2 of 3: argininosuccinate synthase (EC 6.3.4.5). Genes: argG (BCM14_0556, A0A2T0XJP0)
  L-citrulline + L-aspartate + ATP = 2-(N(omega)-L-arginino)succinate + AMP + diphosphate + H(+) [RHEA:10932]
Step 3 of 3: argininosuccinate lyase (EC 4.3.2.1). Genes: argH (BCM14_0466, A0A2T0XJ96)
  2-(N(omega)-L-arginino)succinate = fumarate + L-arginine [RHEA:24020]
